Proline biosynthesis in Fontisphaera persica B-154

Genome GCF_024832785.1 (Verrucomicrobiota); 3 of 4 orthologous groups present.

- ProB, Glutamate 5-kinase (COG0263; EC 2.7.2.11): NXS98_RS03545 (WP_283847093.1, 359 aa)
- ProA, Gamma-glutamyl phosphate reductase (COG0014; EC 1.2.1.41): NXS98_RS16990 (WP_283848194.1, 430 aa)
- ProC, Pyrroline-5-carboxylate reductase (COG0345; EC 1.5.1.2): NXS98_RS01780 (WP_283846749.1, 271 aa), NXS98_RS16960 (WP_283846243.1, 258 aa)
Not found in this genome: OCDMu (COG2423)
